Lipopolysaccharide biosynthesis in Bacteroides uniformis ERR2230159
Subsystem of AGORA2 Bacteroides uniformis ERR2230159, a genome-scale metabolic model of Bacteroides uniformis ERR2230159, version 2.01. It holds 30 reactions and 13 genes.

reaction | equation | compartment | EC | gene rule | PMID
3-deoxy-D-manno-octulosonic-acid 8-phosphate synthease, reversible | D-Arabinose 5-phosphate + H2O + Phosphoenolpyruvate <-> 3-Deoxy-D-manno-octulosonate 8-phosphate + phosphate | cytosol | 2.5.1.55 | ERR2230159.contigs.RAST.CDS.1188 | -
3-deoxy-manno-octulosonate-8-phosphatase | H2O + 3-Deoxy-D-manno-octulosonate 8-phosphate -> 3-Deoxy-D-manno-2-octulosonate + phosphate | cytosol | 3.1.3.45 | ERR2230159.contigs.RAST.CDS.1505 | -
3-deoxy-manno-octulosonate cytidylyltransferase | CTP + 3-Deoxy-D-manno-2-octulosonate -> CMP-3-deoxy-D-manno-octulosonate + Diphosphate | cytosol | 2.7.7.38 | ERR2230159.contigs.RAST.CDS.2331 | -
3-deoxy-D-manno-octulosonic acid transferase | CMP-3-deoxy-D-manno-octulosonate + KDO-lipid IV(A) <-> CMP + H+ + KDO(2)-lipid IV(A) | cytosol | 2.4.99.13 | ERR2230159.contigs.RAST.CDS.347 | -
Endotoxin Synthesis (lauroyl transferase) | Dodecanoyl-ACP (n-C12:0ACP) + KDO(2)-lipid IV(A) -> acyl carrier protein + KDO(2)-lipid IV(A) with laurate | cytosol | 2.3.1.- | ERR2230159.contigs.RAST.CDS.1070 | -
Endotoxin Synthesis (myristoyl transferase) | KDO(2)-lipid IV(A) with laurate + Myristoyl-ACP (n-C14:0ACP) -> acyl carrier protein + KDO(2)-lipid (A) | cytosol | 2.3.1.- | - | -
heptosyltransferase I (LPS core synthesis) | ADP-L-glycero-D-manno-heptose + KDO(2)-lipid (A) -> ADP + H+ + heptosyl-kdo2-lipidA | cytosol | 2.4.1.- | - | -
heptosyltransferase II (LPS core synthesis) | ADP-L-glycero-D-manno-heptose + heptosyl-kdo2-lipidA -> ADP + H+ + heptosyl-heptosyl-kdo2-lipidA | cytosol | 2.4.1.- | ERR2230159.contigs.RAST.CDS.3617 | -
LPS heptose kinase I (LPS core synthesis) | ATP + heptosyl-heptosyl-kdo2-lipidA -> ADP + H+ + phospho-heptosyl-heptosyl-kdo2-lipidA | cytosol | 2.7.1.166 | - | -
heptosyltransferase III (LPS core synthesis) | ADP-L-glycero-D-manno-heptose + phospho-heptosyl-heptosyl-kdo2-lipidA -> ADP + H+ + heptosyl-phospho-heptosyl-heptosyl-kdo2-lipidA | cytosol | 2.4.1.- | - | -
LPS heptose kinase II (LPS core synthesis) | ATP + heptosyl-phospho-heptosyl-heptosyl-kdo2-lipidA -> ADP + H+ + phospho-heptosyl-phospho-heptosyl-heptosyl-kdo2-lipidA | cytosol | 2.7.1.167 | - | -
3-deoxy-D-manno-octulosonic acid transferase III (LPS core biosynthesis) | CMP-3-deoxy-D-manno-octulosonate + phospho-heptosyl-phospho-heptosyl-heptosyl-kdo2-lipidA -> CMP + H+ + kdo-phospho-heptosyl-phospho-heptosyl-heptosyl-kdo2-lipidA | cytosol | 2.4.99.12 | - | -
rhamnosyltransferase I (LPS core biosynthesis) | dTDP-L-rhamnose + kdo-phospho-heptosyl-phospho-heptosyl-heptosyl-kdo2-lipidA -> dTDP + H+ + inner core oligosaccharide lipid A (E coli) | cytosol | 2.4.1.- | - | -
glucosyltransferase I (LPS core synthesis) | inner core oligosaccharide lipid A (E coli) + UDPglucose -> glucosyl-inner core oligosaccharide lipid A + H+ + UDP | cytosol | 2.4.1.- | - | -
galactosyltransferase I (LPS core synthesis) | glucosyl-inner core oligosaccharide lipid A + UDPglucose -> galactosyl-glucosyl-inner core oligosaccharide lipid A + H+ + UDP | cytosol | 2.4.1.- | - | -
glucosyltransferase II (LPS core synthesis) | galactosyl-glucosyl-inner core oligosaccharide lipid A + UDPglucose -> glucosyl-galactosyl-glucosyl-inner core oligosaccharide lipid A + H+ + UDP | cytosol | 2.4.1.- | - | -
glucosyltransferase III (LPS core synthesis) | glucosyl-galactosyl-glucosyl-inner core oligosaccharide lipid A + UDPglucose -> glucosyl-glucosyl-galactosyl-glucosyl-inner core oligosaccharide lipid A + H+ + UDP | cytosol | 2.4.1.- | - | -
heptosyltransferase IV (LPS core synthesis) | ADP-L-glycero-D-manno-heptose + glucosyl-glucosyl-galactosyl-glucosyl-inner core oligosaccharide lipid A -> ADP + core oligosaccharide lipid A + H+ | cytosol | 2.4.1.56 | - | -
3-deoxy-D-manno-octulosonic acid transferase | CMP-3-deoxy-D-manno-octulosonate + 2,3,23-Tetrakis(beta-hydroxymyristoyl)-D-glucosaminyl-1,6-beta-D-glucosamine 1,4-bisphosphate -> CMP + H+ + KDO-lipid IV(A) | cytosol | 2.4.99.12 | ERR2230159.contigs.RAST.CDS.347 | -
sedoheptulose 7-phosphate isomerase (reversible) | Sedoheptulose 7-phosphate <-> D-Glycero-D-manno-heptose 7-phosphate | cytosol | 5.3.1.- | - | -
D-glycero-D-manno-heptose 7-phosphate kinase | ATP + D-Glycero-D-manno-heptose 7-phosphate -> ADP + D-Glycero-D-manno-heptose 1,7-bisphosphate + H+ | cytosol | 2.7.1.167, 2.7.7.70 | - | -
D-glycero-D-manno-heptose 1,7-bisphosphate phosphatase | D-Glycero-D-manno-heptose 1,7-bisphosphate + H2O -> D-Glycero-D-manno-heptose 1-phosphate + phosphate | cytosol | 3.1.3.82, 3.1.3.83 | ERR2230159.contigs.RAST.CDS.3619 | -
D-glycero-D-manno-hepose 1-phosphate adenyltransferase | ATP + D-Glycero-D-manno-heptose 1-phosphate + H+ -> ADP-D-glycero-D-manno-heptose + Diphosphate | cytosol | 2.7.1.167, 2.7.7.70 | - | -
ADP-D-glycero-D-manno-heptose epimerase | ADP-D-glycero-D-manno-heptose -> ADP-L-glycero-D-manno-heptose | cytosol | 5.1.3.20 | - | -
dTDP-4-dehydrorhamnose reductase, reversible | dTDP-4-dehydro-6-deoxy-L-mannose(2-) + H+ + NADPH <-> dTDP-L-rhamnose + NADP+ | cytosol | 1.1.1.133 | ERR2230159.contigs.RAST.CDS.1609 or ERR2230159.contigs.RAST.CDS.2311 | -
UDP-3-O-acetylglucosamine deacetylase | H2O + UDP-3-O-(3-hydroxytetradecanoyl)-N-acetylglucosamine -> Acetate + UDP-3-O-(3-hydroxytetradecanoyl)-D-glucosamine | cytosol | 3.5.1.108 | - | -
UDP-3-O-(3-hydroxymyristoyl)glucosamine acyltransferase | (R)-3-Hydroxytetradecanoyl-[acyl-carrier protein] + UDP-3-O-(3-hydroxytetradecanoyl)-D-glucosamine -> acyl carrier protein + H+ + UDP-2,3-bis(3-hydroxytetradecanoyl)glucosamine | cytosol | 2.3.1.191 | ERR2230159.contigs.RAST.CDS.1320 | -
Lipid A disaccaride synthase | 2,3-Bis(3-hydroxytetradecanoyl)-beta-D-glucosaminyl 1-phosphate + UDP-2,3-bis(3-hydroxytetradecanoyl)glucosamine -> H+ + Lipid A Disaccharide + UDP | cytosol | 2.4.1.182 | ERR2230159.contigs.RAST.CDS.600 | -
Tetraacyldisaccharide 4kinase | ATP + Lipid A Disaccharide -> ADP + H+ + 2,3,23-Tetrakis(beta-hydroxymyristoyl)-D-glucosaminyl-1,6-beta-D-glucosamine 1,4-bisphosphate | cytosol | 2.7.1.130 | ERR2230159.contigs.RAST.CDS.60 | -
UDP-sugar hydrolase | H2O + UDP-2,3-bis(3-hydroxytetradecanoyl)glucosamine -> 2 H+ + 2,3-Bis(3-hydroxytetradecanoyl)-beta-D-glucosaminyl 1-phosphate + UMP | cytosol | 3.6.1.45 | ERR2230159.contigs.RAST.CDS.3322 | -